A KEGG organism pathway
Organism: Triplophysa dalaica (Eukaryotes > Animals > Fishes > Cypriniformes)
Projected from a reference pathway through KEGG orthologs, so not all of it need apply to this organism.

Genes
  psma1 (130414157): 20S proteasome subunit alpha 6 [K02725; EC 3.4.25.1]
  psma2a (130432919): 20S proteasome subunit alpha 2 [K02726; EC 3.4.25.1]
  psma3 (130436689): 20S proteasome subunit alpha 7 [K02727; EC 3.4.25.1]
  psma4 (130414205): 20S proteasome subunit alpha 3 [K02728; EC 3.4.25.1]
  psma5 (130410296): 20S proteasome subunit alpha 5 [K02729; EC 3.4.25.1]
  psma6l (130428422): 20S proteasome subunit alpha 1 [K02730; EC 3.4.25.1]
  psma6b (130434426): 20S proteasome subunit alpha 1 [K02730; EC 3.4.25.1]
  psma6a (130436809): 20S proteasome subunit alpha 1 [K02730; EC 3.4.25.1]
  psma8 (130434206): proteasome subunit alpha-type 8 [K02731; EC 3.4.25.1]
  psmb1 (130431607): 20S proteasome subunit beta 6 [K02732; EC 3.4.25.1]
  psmb2 (130416040): 20S proteasome subunit beta 4 [K02734; EC 3.4.25.1]
  psmb3 (130424631): 20S proteasome subunit beta 3 [K02735; EC 3.4.25.1]
  psmb4 (130415352): 20S proteasome subunit beta 7 [K02736; EC 3.4.25.1]
  psmb5 (130417480): 20S proteasome subunit beta 5 [K02737; EC 3.4.25.1]
  psmb6 (130409623): 20S proteasome subunit beta 1 [K02738; EC 3.4.25.1]
  psmb12 (130415336): 20S proteasome subunit beta 1 [K02738; EC 3.4.25.1]
  psmb7 (130408112): 20S proteasome subunit beta 2 [K02739; EC 3.4.25.1]
  psmb13a (130415334): 20S proteasome subunit beta 2 [K02739; EC 3.4.25.1]
  psmb10 (130415483): 20S proteasome subunit beta 2 [K02739; EC 3.4.25.1]
  psmb9a (130415335): 20S proteasome subunit beta 9 [K02741; EC 3.4.25.1]
  psmd4a (130415559): 26S proteasome regulatory subunit N10 [K03029]
  psmd4b (130432742): 26S proteasome regulatory subunit N10 [K03029]
  psmd14 (130410234): 26S proteasome non-ATPase regulatory subunit 14 [K03030]
  psmd8 (130435294): 26S proteasome regulatory subunit N12 [K03031]
  psmd1 (130429575): 26S proteasome regulatory subunit N2 [K03032]
  psmd3 (130415375): 26S proteasome regulatory subunit N3 [K03033]
  psmd12 (130425259): 26S proteasome regulatory subunit N5 [K03035]
  psmd11a (130426187): 26S proteasome regulatory subunit N6 [K03036]
  psmd11b (130439466): 26S proteasome regulatory subunit N6 [K03036]
  psmd6 (130410073): 26S proteasome regulatory subunit N7 [K03037]
  psmd7 (130429479): 26S proteasome regulatory subunit N8 [K03038]
  psmd13 (130414076): 26S proteasome regulatory subunit N9 [K03039]
  psmc2 (130420385): 26S proteasome regulatory subunit T1 [K03061]
  psmc1b (130434481): 26S proteasome regulatory subunit T2 [K03062]
  psmc1a (130436568): 26S proteasome regulatory subunit T2 [K03062]
  psmc4 (130432804): 26S proteasome regulatory subunit T3 [K03063]
  psmc6 (130434293): 26S proteasome regulatory subunit T4 [K03064]
  psmc3 (130428945): 26S proteasome regulatory subunit T5 [K03065]
  psmc5 (130438972): 26S proteasome regulatory subunit T6 [K03066]
  ifng1 (130421118): interferon gamma [K04687]
  adrm1 (130408817): 26S proteasome regulatory subunit N13 [K06691]
  130408818: 26S proteasome regulatory subunit N13 [K06691]
  psmd9 (130418396): 26S proteasome regulatory subunit N4 [K06693]
  psme1 (130413211): proteasome activator subunit 1 (PA28 alpha) [K06696]
  psme2 (130439137): proteasome activator subunit 2 (PA28 beta) [K06697]
  psme3 (130439362): proteasome activator subunit 3 (PA28 gamma) [K06698]
  psme4a (130431651): proteasome activator subunit 4 [K06699]
  psme4b (130438599): proteasome activator subunit 4 [K06699]
  psmf1 (130424725): proteasome inhibitor subunit 1 (PI31) [K06700]
  sem1 (130415647): 26S proteasome complex subunit SEM1 [K10881]
  psmb11b (130409554): 20S proteasome subunit beta 11 [K11598; EC 3.4.25.1]
  psmb11a (130417177): 20S proteasome subunit beta 11 [K11598; EC 3.4.25.1]
  pomp (130408063): proteasome maturation protein [K11599]

The pathway described above: Proteasome - Triplophysa dalaica
KEGG pathway tdw03050
Class: Genetic Information Processing > Folding, sorting and degradation

The proteasome is a protein-destroying apparatus involved in many essential cellular functions, such as regulation of cell cycle, cell differentiation, signal transduction pathways, antigen processing for appropriate immune responses, stress signaling, inflammatory responses, and apoptosis. It is capable of degrading a variety of cellular proteins in a rapid and timely fashion and most substrate proteins are modified by ubiquitin before their degradation by the proteasome. The proteasome is a large protein complex consisting of a proteolytic core called the 20S particle and ancillary factors that regulate its activity in various ways. The most common form is the 26S proteasome containing one 20S core particle and two 19S regulatory particles that enable the proteasome to degrade ubiquitinated proteins by an ATP-dependent mechanism. Another form is the immunoproteasome containing two 11S regulatory particles, PA28 alpha and PA28 beta, which are induced by interferon gamma under the conditions of intensified immune response. Other regulatory particles include PA28 gamma and PA200. Although PA28 gamma also belongs to a family of activators of the 20S proteasome, it is localized within the nucleus and forms a homoheptamer. PA28 gamma has been implicated in the regulation of cell cycle progression and apoptosis. PA200 has been identified as a large nuclear protein that stimulates proteasomal hydrolysis of peptides.
